L-tryptophan degradation via kynurenine pathway in Microlunatus phosphovorus NM-1

Class: Amino-acid degradation. Proteins placed by automatic annotation (unreviewed entries).

Sub-pathway: L-kynurenine from L-tryptophan
Step 1 of 2: tryptophan 2,3-dioxygenase (EC 1.13.11.11). Genes: kynA (MLP_29010, F5XJL5)
  L-tryptophan + O2 = N-formyl-L-kynurenine [RHEA:24536]
